Threonine biosynthesis in Leclercia adecarboxylata USDA-ARS-USMARC-60222

Genome GCF_001518835.1 (Gammaproteobacteria); 3 of 3 orthologous groups present.

- ThrB, Homoserine kinase (COG0083; EC 2.7.1.39): APT61_RS19060 (WP_032616430.1, 309 aa)
  L-homoserine + ATP = O-phospho-L-homoserine + ADP + H(+)
- SrkA, Homoserine kinase (COG2334; EC 2.7.1.39): APT61_RS00135 (WP_032615440.1, 328 aa)
  L-homoserine + ATP = O-phospho-L-homoserine + ADP + H(+)
- ThrC, Threonine synthase (COG0498; EC 4.2.3.1): APT61_RS19055 (WP_032616431.1, 428 aa)
  O-phospho-L-homoserine + H2O = L-threonine + phosphate
